Organism: Companilactobacillus ginsenosidimutans. Proteins placed by automatic annotation (unreviewed entries).

Sub-pathway: ppGpp from GTP
Step 1 of 2: GTP diphosphokinase (EC 2.7.6.5). Genes: ABM34_03005 (A0A0H4QIW5)
  GTP + ATP = guanosine 3'-diphosphate 5'-triphosphate + AMP [RHEA:22088]

Not placed at a step:
Other members. Genes: ABM34_06520 (A0A0H4QKI4), ABM34_11990 (A0A0H4QN56)

Pathway: ppGpp biosynthesis (purine metabolism) in Companilactobacillus ginsenosidimutans.
